Exopolysaccharide biosynthesis - Clostridium tyrobutyricum
KEGG pathway ctyk00543
Organism: Clostridium tyrobutyricum (Prokaryotes > Bacteria > Clostridia > Clostridium)
Genes are placed on KEGG's reference pathway by orthology. The organism may not use every step.
Class: Metabolism > Glycan biosynthesis and metabolism

Extracellular polysaccharides or exopolysaccharides (EPS) are diverse macromolecules synthesized by microorganisms and secreted into the surrounding environment. Major parts of biofilms for bacterial communities are formed by exopolysaccharides, such as colonic acid, alginate, Psl polysaccharide, poly-N-acetyl-glucosamine and vibrio polysaccharide. Other examples of EPSs include amylovoran and stewartan in plant-pathogenic bacteria, as well as industrially used xanthan.

## Genes
- tagO (CTK_C01430): undecaprenyl-phosphate N-acetylglucosaminyl 1-phosphate transferase [K02851; EC 2.7.8.33, 2.7.8.35]
- CTK_C30300: putative alginate O-acetylase [K19294]
- CTK_C12660: glycosyl transferase group 1 [K20999]
- cysE (CTK_C02100): serine acetyltransferase [K00640; EC 2.3.1.30]
